Inositol phosphate metabolism in Prevotella nigrescens F0103
Subsystem of AGORA2 Prevotella nigrescens F0103, a genome-scale metabolic model of Prevotella nigrescens F0103, version 2.01. It holds 4 reactions and 7 genes.
Reactions are grouped by the subsystem they have in other AGORA2 strains.

1. Inositol-1, 4, 5-Trisphosphate 3-Kinase
   ATP + 1D-myo-inositol 1,4,5-trisphosphate(6-) => ADP + H+ + 1D-myo-inositol 1,3,4,5-tetrakisphosphate(8-)  (cytoplasm)
   Genes: HMPREF0662_RS07790 or lpxK
   MetaNetX MNXR101564

2. Myo-inositol-1-phosphate isomerase, EC 5.5.1.4
   1D-myo-inositol 1-phosphate(2-) <=> D-Glucose 6-phosphate  (cytoplasm)
   Genes: HMPREF0662_RS04420
   MetaNetX MNXR69445

3. myo-Inositol-hexakisphosphate 6-phosphohydrolase
   H2O + myo-inositol hexakisphosphate(12-) <=> myo-inositol 1,3,4,5,6-pentakisphosphate(10-) + phosphate  (cytoplasm)
   Genes: HMPREF0662_RS07615 or serB or HMPREF0662_RS09975

4. ATP:1-phosphatidyl-1D-myo-inositol-4-phosphate 5-phosphotransferase
   ATP + 1-phosphatidyl-1D-myo-inositol 4-phosphate(3-) <=> ADP + H+ + phosphatidylinositol 4,5-bisphosphate  (cytoplasm)
   Genes: J5A59_RS04660

Genes: HMPREF0662_RS07790, lpxK, HMPREF0662_RS04420, HMPREF0662_RS07615, serB, HMPREF0662_RS09975, J5A59_RS04660